A KEGG organism pathway
Organism: Lactococcus petauri (Prokaryotes > Bacteria > Bacilli > Lactococcus)
The steps and any description are KEGG's general ones. This genome's genes are matched to them by orthology.
Only part of this genome's gene assignments is listed here.

[Reactions]
- D-Glucose 1-phosphate => UDP-glucose. UTP + D-Glucose 1-phosphate <=> Diphosphate + UDP-glucose (R00289, EC 2.7.7.9). Catalysed by UTP--glucose-1-phosphate uridylyltransferase: gtaB (lgb_00635).
- 5-Dehydro-4-deoxy-D-glucuronate <=> (4S)-4,6-Dihydroxy-2,5-dioxohexanoate (R04383, EC 5.3.1.17). Catalysed by 4-deoxy-L-threo-5-hexosulose-uronate ketol-isomerase: kduI1 (lgb_01402).
- D-Ribulose 5-phosphate <=> D-Xylulose 5-phosphate (R01529, EC 5.1.3.1). Catalysed by ribulose-phosphate 3-epimerase: rpe (lgb_01734).

This pathway is Pentose and glucuronate interconversions - Lactococcus petauri.
KEGG pathway lpet00040
Class: Metabolism > Carbohydrate metabolism
